Organism: Digitaria exilis
Source: MapMan bin assignment (PLAZA 5.0)

Genes assigned to this bin (5):
Dexi5A01G0011230, Dexi5B01G0011520, Dexi6A01G0005010, Dexi9A01G0041070, Dexi9B01G0040180

MapMan bin: RNA biosynthesis > transcriptional regulation > transcriptional repression > transcriptional co-repressor (TPL/TPR)
Identifier: 15.5.51.1
Parent bin: RNA biosynthesis > transcriptional regulation > transcriptional repression
